Pathway: Alanine, aspartate and glutamate metabolism - Candidatus Hamiltonella defensa (Acyrthosiphon pisum)
KEGG pathway hde00250
Organism: Candidatus Hamiltonella defensa (Acyrthosiphon pisum) (Prokaryotes > Bacteria > Enterobacteria > Williamhamiltonella)
Projected from a reference pathway through KEGG orthologs, so not all of it need apply to this organism.
Class: Metabolism > Amino acid metabolism

Reactions
* L-Glutamine => Ammonia + L-Glutamate. L-Glutamine + H2O <=> L-Glutamate + Ammonia (R00256, EC 6.3.5.5). Catalysed by carbamoyl-phosphate synthase large subunit: carB (HDEF_0108); carbamoyl-phosphate synthase small subunit: carA (HDEF_0107).
* L-Glutamine => Carbamoyl phosphate. 2 ATP + L-Glutamine + HCO3- + H2O <=> 2 ADP + Orthophosphate + L-Glutamate + Carbamoyl phosphate (R00575, EC 6.3.5.5). Catalysed by carbamoyl-phosphate synthase large subunit: carB; carbamoyl-phosphate synthase small subunit: carA.
* L-Glutamine => D-Glucosamine 6-phosphate. L-Glutamine + D-Fructose 6-phosphate <=> L-Glutamate + D-Glucosamine 6-phosphate (R00768, EC 2.6.1.16). Catalysed by glutamine---fructose-6-phosphate transaminase (isomerizing): glmS (HDEF_0225).
* L-Glutamine => 5-Phosphoribosylamine. 5-Phosphoribosylamine + Diphosphate + L-Glutamate <=> L-Glutamine + 5-Phospho-alpha-D-ribose 1-diphosphate + H2O (R01072, EC 2.4.2.14). Catalysed by amidophosphoribosyltransferase: purF (HDEF_0788).
* (S)-1-Pyrroline-5-carboxylate <=> L-Glutamate. (S)-1-Pyrroline-5-carboxylate + NAD+ + 2 H2O <=> L-Glutamate + NADH + H+ (R00707, EC 1.2.1.88). Catalysed by RHH-type transcriptional regulator, proline utilization regulon repressor / proline dehydrogenase / delta 1-pyrroline-5-carboxylate dehydrogenase: putA (HDEF_1208).
* (S)-1-Pyrroline-5-carboxylate <=> L-Glutamate. (S)-1-Pyrroline-5-carboxylate + NADP+ + 2 H2O <=> L-Glutamate + NADPH + H+ (R00708, EC 1.2.1.88). Catalysed by RHH-type transcriptional regulator, proline utilization regulon repressor / proline dehydrogenase / delta 1-pyrroline-5-carboxylate dehydrogenase: putA.
* L-Alanine <=> Pyruvate. L-Alanine + 2-Oxoglutarate <=> Pyruvate + L-Glutamate (R00258, EC 2.6.1.2). Catalysed by alanine-synthesizing transaminase: aspC_2 (HDEF_1823).
* L-Aspartate <=> Oxaloacetate. L-Aspartate + 2-Oxoglutarate <=> Oxaloacetate + L-Glutamate (R00355, EC 2.6.1.1). Catalysed by aspartate aminotransferase: aspC_1 (HDEF_0100).
* L-Aspartate => Oxaloacetate. L-Aspartate + H2O + Oxygen <=> Oxaloacetate + Ammonia + Hydrogen peroxide (R00357, EC 1.4.3.16). Catalysed by L-aspartate oxidase: nadB (HDEF_0526).
* L-Aspartate => Fumarate. L-Aspartate <=> Fumarate + Ammonia (R00490, EC 4.3.1.1). Catalysed by aspartate ammonia-lyase: aspA (HDEF_2247).
* L-Aspartate <=> L-Asparagine. ATP + L-Aspartate + L-Glutamine + H2O <=> AMP + Diphosphate + L-Asparagine + L-Glutamate (R00578, EC 6.3.5.4). Catalysed by asparagine synthase (glutamine-hydrolysing): asnB (HDEF_2098).
* L-Aspartate => N6-(1,2-Dicarboxyethyl)-AMP. GTP + IMP + L-Aspartate <=> GDP + Orthophosphate + N6-(1,2-Dicarboxyethyl)-AMP (R01135, EC 6.3.4.4). Catalysed by adenylosuccinate synthase: purA (HDEF_0302).
* N6-(1,2-Dicarboxyethyl)-AMP => Fumarate. N6-(1,2-Dicarboxyethyl)-AMP <=> Fumarate + AMP (R01083, EC 4.3.2.2). Catalysed by adenylosuccinate lyase: purB (HDEF_0557).
* L-Aspartate => N-Carbamoyl-L-aspartate. Carbamoyl phosphate + L-Aspartate <=> Orthophosphate + N-Carbamoyl-L-aspartate (R01397, EC 2.1.3.2). Catalysed by aspartate carbamoyltransferase catalytic subunit: pyrB (HDEF_1941).
